Organism: Arcanobacterium haemolyticum DSM 20595. Proteins placed by automatic annotation (unreviewed entries).

Member: tRNA (guanine(46)-N(7))-methyltransferase (EC 2.1.1.33). Genes: trmB (Arch_0987, D7BP58)
  guanosine(46) in tRNA + S-adenosyl-L-methionine = N(7)-methylguanosine(46) in tRNA + S-adenosyl-L-homocysteine [RHEA:42708]

Pathway: N(7)-methylguanine-tRNA biosynthesis (trna modification) in Arcanobacterium haemolyticum DSM 20595.
